# Lipid metabolism > lipid trafficking > fatty acid transporter (ABCA)

Organism: Solanum lycopersicum
Source: MapMan bin assignment (PLAZA 5.0)

Genes assigned to this bin (3):
- Solyc06g070960.3
- LOC101248287 (ABC transporter A family member 8)
- ABCA5 (ABC transporter A family member 5)

Identifier: 5.8.5
Parent bin: Lipid metabolism > lipid trafficking
